D-glucarate degradation in Nonomuraea turkmeniaca

Class: Carbohydrate acid metabolism. Proteins placed by automatic annotation (unreviewed entries).

Sub-pathway: 2,5-dioxopentanoate from D-glucarate
Step 2 of 2: 5-dehydro-4-deoxyglucarate dehydratase (EC 4.2.1.41). Genes: ETD86_49580 (A0A5S4FGD8), ETD86_02170 (A0A5S4FYI1)
  5-dehydro-4-deoxy-D-glucarate + H(+) = 2,5-dioxopentanoate + CO2 + H2O [RHEA:24608]
